N(7)-methylguanine-tRNA biosynthesis in Chelonia mydas

Class: tRNA modification. Proteins placed by automatic annotation (unreviewed entries).

Member: tRNA (guanine(46)-N(7))-methyltransferase (EC 2.1.1.33). Genes: METTL1 (UY3_13920, M7B0P8)
  guanosine(46) in tRNA + S-adenosyl-L-methionine = N(7)-methylguanosine(46) in tRNA + S-adenosyl-L-homocysteine [RHEA:42708]
Other members. Genes: UY3_11397 (M7BHB3)
